L-phenylalanine biosynthesis II

Organism: Capsella grandiflora
Source: CgrandifloraCyc enzyme list, placed on PMN pathways by enzyme name (computationally predicted pathway/genome database)

Identifier: PWY-3462
Pathway class: L-phenylalanine Biosynthesis
Part of: superpathway of L-phenylalanine and L-tyrosine biosynthesis
Evidence in the reference record: computational

Summary (from the reference record of this pathway):
The three aromatic amino acids, tryptophan, tyrosine, and phenylalanine, derived from the common precursor chorismate, are not only constituents of proteins but also precursors of many secondary metabolites found in plants. There are two possible routes to synthesize phenylalanine from the intermediate prephenate: via arogenate by the activity of prephenate aminotransferase or via phenylpyruvate by the activity of prephenate dehydratase. The phenylpyruvate route has been confirmed in many microorganisms including E.coli and yeast. However, compiling evidence suggests that many plants employ the arogenate route. There is so far no evidence for the phenylpyruvate route in plants. Prephenate dehydratase has never been detected in any plants. Yet, the two alternative routes have been reported co-exist in many microorganisms. Arogenate is the branch-point and the immediate precursor for the synthesis of both tyrosine and phenylalanine. Arogenate dehydratase is the key enzyme channeling arogenate towards phenylalanine synthesis. Its activity is strongly feedback inhibited by phenylalanine.

Steps:
1. chorismate => prephenate (EC 5.4.99.5; CHORISMATEMUT-RXN)
   enzyme: chorismate mutase, encoded by Cagra.0537s0023, Cagra.1398s0027, Cagra.0355s0001
2. prephenate + L-glutamate <=> L-arogenate + 2-oxoglutarate (EC 2.6.1.79; PREPHENATE-TRANSAMINE-RXN)
   no enzyme is linked to this step in the database
3. H+ + L-arogenate => CO2 + H2O + L-phenylalanine (EC 4.2.1.91; CARBOXYCYCLOHEXADIENYL-DEHYDRATASE-RXN)
   enzyme: arogenate dehydratase, encoded by Cagra.0133s0110, Cagra.7455s0003, Cagra.2968s0002, Cagra.0568s0088, Cagra.3374s0004, Cagra.4395s0015

Genes (9): Cagra.0537s0023, Cagra.1398s0027, Cagra.0355s0001, Cagra.0133s0110, Cagra.7455s0003, Cagra.2968s0002, Cagra.0568s0088, Cagra.3374s0004, Cagra.4395s0015
